Mureine biosynthesis in Marinilongibacter aquaticus YYF0007

Genome GCF_020149935.1 (Bacteroidota); 9 of 11 orthologous groups present.

- MurA, UDP-N-acetylglucosamine enolpyruvyl transferase (COG0766; EC 2.5.1.7): LAG90_RS06215 (WP_261451432.1, 434 aa)
- MurB, UDP-N-acetylmuramate dehydrogenase (COG0812; 1.3.1.98): LAG90_RS11085 (WP_261447442.1, 339 aa)
- MurC, UDP-N-acetylmuramate-alanine ligase (COG0773; EC 6.3.2.8): LAG90_RS17140 (WP_261449503.1, 482 aa)
- MurE, UDP-N-acetylmuramyl tripeptide synthase (COG0769; EC 6.3.2.13): LAG90_RS13095 (WP_261447929.1, 482 aa)
- MurF, UDP-N-acetylmuramyl pentapeptide synthase (COG0770; EC 6.3.2.10): LAG90_RS13145 (WP_261447940.1, 426 aa), LAG90_RS15990 (WP_261449131.1, 815 aa)
- Rfe, UDP-N-acetylmuramyl pentapeptide phosphotransferase/UDP-N-acetylglucosamine-1-phosphate transferase (COG0472; EC 2.7.8.13): LAG90_RS02055 (WP_261450568.1, 392 aa), LAG90_RS12360 (WP_261447724.1, 397 aa), LAG90_RS12580 (WP_261447773.1, 315 aa)
- MurG, UDP-N-acetylglucosamine:LPS N-acetylglucosamine transferase (COG0707; EC 2.4.1.227): LAG90_RS10505 (WP_261447302.1, 366 aa), LAG90_RS18815 (WP_261449921.1, 369 aa)
- DdlA, D-alanine-D-alanine ligase (COG1181; EC 6.3.2.4): LAG90_RS05815 (WP_261451353.1, 590 aa)
- Alr, Alanine racemase (COG0787; EC 5.1.1.1): LAG90_RS15990 (WP_261449131.1, 815 aa)
Not found in this genome: MurD (COG0771), MurI (COG0796)
